Methylerythritol phosphate pathway

Organism: Marchantia polymorpha
Source: Plant Reactome R-MPO-1119464; GO: isopentenyl diphosphate biosynthetic process, methylerythritol phosphate pathway (GO:0019288)

Inferred computationally, by protein orthology, from the curated rice pathway; names of forms and residue numbers follow that pathway's proteins.

Parent pathway: Cofactor biosyntheses

Steps, following the curated links (steps without a link are placed after those that make their inputs):

Step 1. 2-C-methyl-D-erythritol-4-phosphate+NADP+->1-deoxy-D-xylulose 5-phosphate+NADPH
1-deoxy-D-xylulose 5-phosphate + NADPH -> 2-C-methyl-D-erythritol-4-phosphate + NADP+
Takes place in: plastid stroma
Catalysed by: Homologues of 1-deoxy-D-xylulose 5-phosphate reductoisomerase (LOC_OS01G01710.1), 1-deoxy-D-xylulose-5-phosphate reductoisomerase activity (EC 1.1.1.267)
Where:
  2-C-methyl-D-erythritol-4-phosphate = 2-C-methyl-D-erythritol 4-(dihydrogen phosphate)
  Homologues of 1-deoxy-D-xylulose 5-phosphate reductoisomerase (LOC_OS01G01710.1) = any of Mp8g01240, Mp6g04420
Followed by: step 2

Step 2. 2-C-methyl-D-erythritol 4-phosphate cytidylyltransferase
2-C-methyl-D-erythritol-4-phosphate + CTP -> 4-(cytidine 5'-diphospho)-2-C-methyl-D-erythritol + PPi
Takes place in: plastid stroma
Catalysed by: Mp3g06780, 2-C-methyl-D-erythritol 4-phosphate cytidylyltransferase activity (EC 2.7.7.60)
Where:
  4-(cytidine 5'-diphospho)-2-C-methyl-D-erythritol = 4-CDP-2-C-methyl-D-erythritol
Followed by: step 3

Step 3. 4-(cytidine 5'-diphospho)-2-C-methyl-D-erythritol kinase
4-(cytidine 5'-diphospho)-2-C-methyl-D-erythritol + ATP -> 2-phospho-4-(cytidine 5'-diphospho)-2-C-methyl-D-erythritol + ADP
Takes place in: plastid stroma
Catalysed by: Mp1g16290, 4-(cytidine 5'-diphospho)-2-C-methyl-D-erythritol kinase activity (EC 2.7.1.148)
Where:
  2-phospho-4-(cytidine 5'-diphospho)-2-C-methyl-D-erythritol = 4-CDP-2-C-methyl-D-erythritol 2-phosphate
Followed by: step 4

Step 4. 2-C-methyl-D-erythritol 2,4-cyclodiphosphate synthase
2-phospho-4-(cytidine 5'-diphospho)-2-C-methyl-D-erythritol -> 2-C-methyl-D-erythritol-2,4-cyclodiphosphate + cytidine 5'-monophosphate
Takes place in: plastid stroma
Catalysed by: 2-C-methyl-D-erythritol 2,4-cyclodiphosphate synthase., 2-C-methyl-D-erythritol 2,4-cyclodiphosphate synthase activity (EC 4.6.1.12)
Where:
  2-C-methyl-D-erythritol-2,4-cyclodiphosphate = 2-C-methyl-D-erythritol 2,4-cyclic diphosphate
  2-C-methyl-D-erythritol 2,4-cyclodiphosphate synthase. = any of Mp1g29200, Mp1g10560
Followed by: step 5

Step 5. 1-hydroxy-2-methyl-2-(E)-butenyl 4-diphosphate+H2O+a protein disulfide->2-C-methyl-D-erythritol-2,4-cyclodiphosphate+a protein dithiol
2-C-methyl-D-erythritol-2,4-cyclodiphosphate + a protein dithiol -> 1-hydroxy-2-methyl-2-(E)-butenyl 4-diphosphate + a protein disulfide + H2O
Takes place in: plastid stroma
Catalysed by: Mp5g09870, oxidoreductase activity, acting on CH or CH2 groups, disulfide as acceptor (EC 1.17.4)
Where:
  a protein dithiol = protein dithiol
  1-hydroxy-2-methyl-2-(E)-butenyl 4-diphosphate = (2E)-4-hydroxy-3-methylbut-2-en-1-yl diphosphate
  a protein disulfide = protein disulfide

Step 6. 1-hydroxy-2-methyl-2-(E)-butenyl 4-diphosphate+NAD(P)H+H+->delta3-isopentenyl-PP+NAD(P)++H2O
1-hydroxy-2-methyl-2-(E)-butenyl 4-diphosphate + NAD(P)H + H+ -> IPPP + H2O + NAD(P)+
Takes place in: plastid stroma
Catalysed by: Mp5g09880, 4-hydroxy-3-methylbut-2-enyl diphosphate reductase activity (EC 1.17.7.4)
Where:
  NAD(P)H = any of NADH, NADPH
  IPPP = isopentenyl diphosphate(3-)
  NAD(P)+ = any of NAD+, NADP+
Followed by: step 7
Leads on, in another pathway, to: isopentenyl-diphosphate delta-isomerase (in Mevalonate pathway)

Step 7. Isopentenyl-diphosphate delta-isomerase
IPPP -> DMAPP
Takes place in: plastid stroma
Where:
  DMAPP = prenyl diphosphate
Follows, from another pathway: diphosphomevalonate decarboxylase (in Mevalonate pathway)

Step 8. 1-hydroxy-2-methyl-2-(E)-butenyl 4-diphosphate+NAD(P)H+H+->dimethylallyl-PP+NAD(P)++H2O
1-hydroxy-2-methyl-2-(E)-butenyl 4-diphosphate + NAD(P)H + H+ -> DMAPP + NAD(P)+ + H2O
Takes place in: plastid stroma
Catalysed by: Mp5g09880, 4-hydroxy-3-methylbut-2-enyl diphosphate reductase activity (EC 1.17.7.4)

Genes (8): Mp1g10560, Mp1g16290, Mp1g29200, Mp3g06780, Mp5g09870, Mp5g09880, Mp6g04420, Mp8g01240